Organism: Fannyhessea vaginae FDAARGOS 934, genome GCF_016026575.1 (Actinomycetota); 4 of 8 orthologous groups of one pathway present.

- PdxB, 4-phosphoerythronate dehydrogenase (COG1052; EC 1.1.1.290): I6G91_RS03255 (WP_010242056.1, 334 aa)
  4-phospho-D-erythronate + NAD(+) = (R)-3-hydroxy-2-oxo-4-phosphooxybutanoate + NADH + H(+)
- pdxK, Pyridoxal/pyridoxine/pyridoxamine kinase (COG2240; EC 2.7.1.35): I6G91_RS04740 (WP_006302234.1, 306 aa)
  pyridoxal + ATP = pyridoxal 5'-phosphate + ADP + H(+)
- SNZ1, Pyridoxal 5'-phosphate synthase subunit PdxS (COG0214; EC 4.3.3.6): I6G91_RS03055 (WP_010242108.1, 293 aa)
  aldehydo-D-ribose 5-phosphate + D-glyceraldehyde 3-phosphate + L-glutamine = pyridoxal 5'-phosphate + L-glutamate + phosphate + 3 H2O + H(+)
- SNZ2, Pyridoxal 5'-phosphate synthase subunit PdxT (glutamine amidotransferase) (COG0311; EC 4.3.3.6): I6G91_RS03050 (WP_006303178.1, 251 aa)
  aldehydo-D-ribose 5-phosphate + D-glyceraldehyde 3-phosphate + L-glutamine = pyridoxal 5'-phosphate + L-glutamate + phosphate + 3 H2O + H(+)
Not found in this genome: dxs (COG1154), pdxA (COG1995), pdxJ (COG0854), pdxH (COG0259)

Pathway or system: Pyridoxal phosphate biosynthesis.
